# Taurine and hypotaurine metabolism - Blastococcus sp. PRF04-17
KEGG pathway blap00430
Organism: Blastococcus sp. PRF04-17 (Prokaryotes > Bacteria > Actinomycetota > Blastococcus)
The steps and any description are KEGG's general ones. This genome's genes are matched to them by orthology.
Class: Metabolism > Metabolism of other amino acids

## Reactions
* Acetyl phosphate <=> Acetate. ATP + Acetate <=> ADP + Acetyl phosphate (R00315, EC 2.7.2.1). Catalysed by acetate kinase: MVA48_02040, MVA48_12935.
* L-Glutamate => 2-Oxoglutarate. L-Glutamate + NAD+ + H2O <=> 2-Oxoglutarate + Ammonia + NADH + H+ (R00243, EC 1.4.1.2). Catalysed by glutamate dehydrogenase: MVA48_16830.
* Taurine => 5-L-Glutamyl-taurine. (5-L-Glutamyl)-peptide + Taurine <=> Peptide + 5-L-Glutamyl-taurine (R01687, EC 2.3.2.2). Catalysed by gamma-glutamyltranspeptidase / glutathione hydrolase: MVA48_15895, MVA48_22625.
* L-Alanine <=> Pyruvate. L-Alanine + NAD+ + H2O <=> Pyruvate + Ammonia + NADH + H+ (R00396, EC 1.4.1.1). Catalysed by alanine dehydrogenase: ald (MVA48_04540).
